Clusters of the STRING functional association network
Organism: Dinothrombium tinctorium

Mixed, incl. GTPase complex, and RGS domain: B4U79_15892 (Neuropeptide FF receptor 2-like protein); B4U79_03921 (Regulator of G-protein signaling 12-like protein); B4U79_08098 (Opsin: ultraviolet-sensitive-like protein); B4U79_01711 (Guanine nucleotide-binding protein G(Q) subunit alpha-like protein); B4U79_19014 (Guanine nucleotide-binding protein G(O) subunit alpha-like protein); B4U79_05408 (Guanine nucleotide-binding protein G(S) subunit alpha-like protein); B4U79_12334 (GTP-binding protein (O) alpha subunit: gnao-like protein); B4U79_02121 (Beta-adrenergic receptor kinase 2-like protein); B4U79_00177 (Regulator of G-protein signaling 12-like protein); B4U79_00281 (Guanine nucleotide-binding protein subunit beta-2-like protein); B4U79_04380 (Heterotrimeric G protein alpha subunit B-like protein); B4U79_13843 (Orexin receptor type 2-like protein); B4U79_00853 (Guanine nucleotide-binding protein-like protein); B4U79_05942 (Phosducin domain-containing protein); B4U79_05035 (Diuretic hormone receptor-like protein); B4U79_10996 (Neuropeptide FF receptor 2-like protein); B4U79_12647 (Guanine nucleotide-binding subunit beta-like protein); B4U79_04379 (Guanine nucleotide-binding protein G(O) subunit alpha-like protein); B4U79_04846 (G protein-coupled receptor kinase); B4U79_00211 (Synembryn-A-like protein); B4U79_07921 (Guanine nucleotide-binding protein G(I) subunit alpha-like isoform X1); B4U79_18638 (Pyroglutamylated RFamide peptide receptor-like protein); B4U79_08090 (Neuropeptide FF receptor 2-like protein); B4U79_15806 (Guanine nucleotide-binding protein subunit beta-2-like protein); B4U79_08030 (Uncharacterized protein); B4U79_07049 (DEP domain-containing protein); B4U79_12450 (Corticotropin-releasing factor receptor 2-like protein); B4U79_13953 (Gastrin/cholecystokinin type B receptor-like protein); B4U79_12327 (Regulator of G-protein signaling 7-like protein); B4U79_01110 (Tachykinin-like peptides receptor 86C); B4U79_01454 (Regulator of G-protein signaling 12-like protein); B4U79_13890 (Regulator of G-protein signaling 20-like protein); B4U79_18199 (Secretin receptor-like isoform X4); B4U79_02135 (Regulator of G-protein signaling 12-like protein); B4U79_01321 (G_PROTEIN_RECEP_F1_2 domain-containing protein); B4U79_11826 (Guanine nucleotide-binding protein subunit gamma); B4U79_00224 (Guanine nucleotide-binding protein subunit gamma); B4U79_15760 (Orexin receptor type 2-like protein)
Mixed, incl. GTPase complex, and RGS domain: B4U79_03921 (Regulator of G-protein signaling 12-like protein); B4U79_01711 (Guanine nucleotide-binding protein G(Q) subunit alpha-like protein); B4U79_19014 (Guanine nucleotide-binding protein G(O) subunit alpha-like protein); B4U79_05408 (Guanine nucleotide-binding protein G(S) subunit alpha-like protein); B4U79_12334 (GTP-binding protein (O) alpha subunit: gnao-like protein); B4U79_02121 (Beta-adrenergic receptor kinase 2-like protein); B4U79_00177 (Regulator of G-protein signaling 12-like protein); B4U79_00281 (Guanine nucleotide-binding protein subunit beta-2-like protein); B4U79_04380 (Heterotrimeric G protein alpha subunit B-like protein); B4U79_13843 (Orexin receptor type 2-like protein); B4U79_00853 (Guanine nucleotide-binding protein-like protein); B4U79_05942 (Phosducin domain-containing protein); B4U79_05035 (Diuretic hormone receptor-like protein); B4U79_12647 (Guanine nucleotide-binding subunit beta-like protein); B4U79_04379 (Guanine nucleotide-binding protein G(O) subunit alpha-like protein); B4U79_04846 (G protein-coupled receptor kinase); B4U79_00211 (Synembryn-A-like protein); B4U79_07921 (Guanine nucleotide-binding protein G(I) subunit alpha-like isoform X1); B4U79_18638 (Pyroglutamylated RFamide peptide receptor-like protein); B4U79_15806 (Guanine nucleotide-binding protein subunit beta-2-like protein); B4U79_08030 (Uncharacterized protein); B4U79_07049 (DEP domain-containing protein); B4U79_12450 (Corticotropin-releasing factor receptor 2-like protein); B4U79_13953 (Gastrin/cholecystokinin type B receptor-like protein); B4U79_12327 (Regulator of G-protein signaling 7-like protein); B4U79_01110 (Tachykinin-like peptides receptor 86C); B4U79_01454 (Regulator of G-protein signaling 12-like protein); B4U79_13890 (Regulator of G-protein signaling 20-like protein); B4U79_18199 (Secretin receptor-like isoform X4); B4U79_02135 (Regulator of G-protein signaling 12-like protein); B4U79_11826 (Guanine nucleotide-binding protein subunit gamma); B4U79_00224 (Guanine nucleotide-binding protein subunit gamma); B4U79_15760 (Orexin receptor type 2-like protein)
Cytoplasmic dynein complex, and Microtubule sliding: B4U79_17377 (WD repeat-containing protein 34-like protein); B4U79_02583 (Dynein light chain); B4U79_14531 (Uncharacterized protein); B4U79_03668 (Lissencephaly-1 homolog); B4U79_12430 (Cytoplasmic dynein 2 heavy chain 1-like isoform X7); B4U79_00337 (Cytoplasmic dynein 2 light intermediate chain 1-like protein); B4U79_16037 (Nuclear migration protein nudC-like protein); B4U79_04429 (Uncharacterized protein); B4U79_02986 (Nuclear distribution protein nudE-like protein); B4U79_00173 (Dynein light chain roadblock-type 2-like protein); B4U79_08535 (Cytoplasmic dynein 1 intermediate chain 2-like isoform X1); B4U79_17799 (WD repeat-containing protein 60-like isoform X2); B4U79_09622 (Tubulin beta chain); B4U79_11910 (Platelet-activating factor acetylhydrolase 2: cytoplasmic-like protein); B4U79_09652 (Dynein light chain roadblock-type 2-like protein); B4U79_01783 (Dynein light chain roadblock-type 2-like protein); B4U79_18488 (Amino_oxidase domain-containing protein); B4U79_12636 (Uncharacterized protein); B4U79_04912 (Dynein light chain Tctex-type 1-like protein); B4U79_01056 (Dynein light intermediate chain); B4U79_11142 (Uncharacterized protein); B4U79_08345 (Dynein heavy chain: cytoplasmic-like protein); B4U79_05831 (Tctex1 domain-containing protein 2-like protein)
GTPase complex, and Regulator of G protein signaling 6/7/9/11: B4U79_05408 (Guanine nucleotide-binding protein G(S) subunit alpha-like protein); B4U79_12334 (GTP-binding protein (O) alpha subunit: gnao-like protein); B4U79_00281 (Guanine nucleotide-binding protein subunit beta-2-like protein); B4U79_04380 (Heterotrimeric G protein alpha subunit B-like protein); B4U79_00853 (Guanine nucleotide-binding protein-like protein); B4U79_05942 (Phosducin domain-containing protein); B4U79_05035 (Diuretic hormone receptor-like protein); B4U79_12647 (Guanine nucleotide-binding subunit beta-like protein); B4U79_04379 (Guanine nucleotide-binding protein G(O) subunit alpha-like protein); B4U79_00211 (Synembryn-A-like protein); B4U79_07921 (Guanine nucleotide-binding protein G(I) subunit alpha-like isoform X1); B4U79_15806 (Guanine nucleotide-binding protein subunit beta-2-like protein); B4U79_08030 (Uncharacterized protein); B4U79_07049 (DEP domain-containing protein); B4U79_12450 (Corticotropin-releasing factor receptor 2-like protein); B4U79_12327 (Regulator of G-protein signaling 7-like protein); B4U79_13890 (Regulator of G-protein signaling 20-like protein); B4U79_18199 (Secretin receptor-like isoform X4); B4U79_02135 (Regulator of G-protein signaling 12-like protein); B4U79_11826 (Guanine nucleotide-binding protein subunit gamma); B4U79_00224 (Guanine nucleotide-binding protein subunit gamma)
GTPase complex, and GPCR, family 2, secretin-like, conserved site: B4U79_05408 (Guanine nucleotide-binding protein G(S) subunit alpha-like protein); B4U79_12334 (GTP-binding protein (O) alpha subunit: gnao-like protein); B4U79_00281 (Guanine nucleotide-binding protein subunit beta-2-like protein); B4U79_04380 (Heterotrimeric G protein alpha subunit B-like protein); B4U79_00853 (Guanine nucleotide-binding protein-like protein); B4U79_05035 (Diuretic hormone receptor-like protein); B4U79_04379 (Guanine nucleotide-binding protein G(O) subunit alpha-like protein); B4U79_15806 (Guanine nucleotide-binding protein subunit beta-2-like protein); B4U79_12450 (Corticotropin-releasing factor receptor 2-like protein); B4U79_18199 (Secretin receptor-like isoform X4); B4U79_11826 (Guanine nucleotide-binding protein subunit gamma); B4U79_00224 (Guanine nucleotide-binding protein subunit gamma)
G beta:gamma signalling through CDC42, and G-protein alpha subunit, group S: B4U79_05408 (Guanine nucleotide-binding protein G(S) subunit alpha-like protein); B4U79_00281 (Guanine nucleotide-binding protein subunit beta-2-like protein); B4U79_00853 (Guanine nucleotide-binding protein-like protein); B4U79_15806 (Guanine nucleotide-binding protein subunit beta-2-like protein); B4U79_12450 (Corticotropin-releasing factor receptor 2-like protein); B4U79_11826 (Guanine nucleotide-binding protein subunit gamma); B4U79_00224 (Guanine nucleotide-binding protein subunit gamma)
Mixed, incl. Regulator of G protein signaling 6/7/9/11, and Phosducin: B4U79_05942 (Phosducin domain-containing protein); B4U79_12647 (Guanine nucleotide-binding subunit beta-like protein); B4U79_07921 (Guanine nucleotide-binding protein G(I) subunit alpha-like isoform X1); B4U79_07049 (DEP domain-containing protein); B4U79_12327 (Regulator of G-protein signaling 7-like protein); B4U79_13890 (Regulator of G-protein signaling 20-like protein)
Cytoplasmic dynein complex: B4U79_17377 (WD repeat-containing protein 34-like protein); B4U79_00337 (Cytoplasmic dynein 2 light intermediate chain 1-like protein); B4U79_04429 (Uncharacterized protein); B4U79_00173 (Dynein light chain roadblock-type 2-like protein); B4U79_08535 (Cytoplasmic dynein 1 intermediate chain 2-like isoform X1); B4U79_17799 (WD repeat-containing protein 60-like isoform X2); B4U79_09652 (Dynein light chain roadblock-type 2-like protein); B4U79_12636 (Uncharacterized protein); B4U79_04912 (Dynein light chain Tctex-type 1-like protein); B4U79_01056 (Dynein light intermediate chain); B4U79_08345 (Dynein heavy chain: cytoplasmic-like protein)
Mixed, incl. G protein-coupled receptor kinase activity, and Phospholipase C-activating dopamine receptor signaling pathway: B4U79_01711 (Guanine nucleotide-binding protein G(Q) subunit alpha-like protein); B4U79_02121 (Beta-adrenergic receptor kinase 2-like protein); B4U79_13843 (Orexin receptor type 2-like protein); B4U79_04846 (G protein-coupled receptor kinase); B4U79_18638 (Pyroglutamylated RFamide peptide receptor-like protein); B4U79_01110 (Tachykinin-like peptides receptor 86C); B4U79_15760 (Orexin receptor type 2-like protein)
Cytoplasmic dynein complex: B4U79_08535 (Cytoplasmic dynein 1 intermediate chain 2-like isoform X1); B4U79_09652 (Dynein light chain roadblock-type 2-like protein); B4U79_04912 (Dynein light chain Tctex-type 1-like protein); B4U79_01056 (Dynein light intermediate chain); B4U79_08345 (Dynein heavy chain: cytoplasmic-like protein)
Amine ligand-binding receptors: B4U79_05164 (Dopamine receptor 1-like protein); B4U79_00745 (Putative G-protein coupled receptor No18-like protein); B4U79_12292 (5-hydroxytryptamine receptor-like isoform X2); B4U79_02607 (Muscarinic acetylcholine receptor M2-like protein); B4U79_01206 (5-hydroxytryptamine receptor-like protein); B4U79_05922 (Putative G-protein coupled receptor No18-like protein); B4U79_03513 (Dopamine D2-like receptor); B4U79_02942 (Dopamine receptor 2-like protein); B4U79_03063 (Dopamine receptor 2-like protein); B4U79_06786 (Muscarinic acetylcholine receptor-like protein)
Response to odorant, and Octopamine receptor: B4U79_05164 (Dopamine receptor 1-like protein); B4U79_05922 (Putative G-protein coupled receptor No18-like protein); B4U79_03513 (Dopamine D2-like receptor); B4U79_02942 (Dopamine receptor 2-like protein); B4U79_03063 (Dopamine receptor 2-like protein)
Adenosine P1 receptors, and Adenylate cyclase-inhibiting G protein-coupled acetylcholine receptor signaling pathway: B4U79_07252 (Gastrin/cholecystokinin type B receptor-like protein); B4U79_06789 (G protein-coupled receptor-like protein); B4U79_03906 (Tyramine receptor 1-like protein); B4U79_10987 (Muscarinic acetylcholine receptor DM1-like protein); B4U79_14393 (Adenosine receptor A2b-like protein); B4U79_12638 (7 transmembrane receptor (Rhodopsin family)-like protein 2)
Vasopressin receptor activity: B4U79_18264 (Cardioacceleratory peptide receptor-like protein); B4U79_09037 (Cardioacceleratory peptide receptor 1-like protein); B4U79_18203 (Cardioacceleratory peptide receptor-like protein); B4U79_01423 (Cardioacceleratory peptide receptor-like protein); B4U79_09055 (Cardioacceleratory peptide receptor-like protein); B4U79_09038 (Cardioacceleratory peptide receptor-like protein)
Mixed, incl. Cell-cell contact zone, and P21-Rho-binding domain: B4U79_00576 (Rho GTPase-activating protein 8-like isoform X2); B4U79_06018 (CXC domain-containing protein); B4U79_15452 (Myosin-IXa-like protein); B4U79_05960 (Ras-like GTP-binding protein Rho1); B4U79_06245 (Non-specific serine/threonine protein kinase); B4U79_02324 (Rho-associated protein kinase 2-like isoform X1)
Mixed, incl. Amine ligand-binding receptors, and Outflow tract morphogenesis: B4U79_08302 (G protein-coupled receptor-like protein); B4U79_01413 (Glutamate receptor-like protein); B4U79_03703 (Somatostatin receptor type 2-like protein); B4U79_14132 (Glutamate receptor-like protein); B4U79_01702 (Putative G-protein coupled receptor No9-like protein); B4U79_08167 (5-hydroxytryptamine receptor 2C-like protein); B4U79_16303 (Putative G-protein coupled receptor 83-like isoform X2); B4U79_00329 (Dopamine receptor-like protein); B4U79_11974 (PBPe domain-containing protein); B4U79_04443 (Glutamate ionotropic kainate 2-like protein); B4U79_08363 (Gonadotropin-releasing hormone receptor-like protein); B4U79_12537 (Putative G-protein coupled receptor 83-like protein); B4U79_09607 (Neuropeptide Y receptor type 1-like protein); B4U79_04222 (Photoreceptor-specific nuclear receptor-like protein); B4U79_18288 (Synaptotagmin-15-like protein); B4U79_17841 (Somatostatin receptor type 5-like protein); B4U79_08735 (Somatostatin receptor type 2-like protein); B4U79_03840 (5-hydroxytryptamine receptor 2A-like protein); B4U79_03765 (D(5)-like dopamine receptor); B4U79_17924 (Putative G-protein coupled receptor 83-like protein); B4U79_18577 (Neuropeptide F receptor-like protein); B4U79_04071 (Neuropeptide F receptor-like protein); B4U79_05877 (Tachykinin-like peptides receptor 86C); B4U79_02432 (5-hydroxytryptamine receptor-like protein); B4U79_08116 (5-hydroxytryptamine receptor 1-like protein); B4U79_05201 (5-hydroxytryptamine receptor-like protein); B4U79_05691 (Gonadotropin-releasing hormone II receptor-like protein); B4U79_02433 (5-hydroxytryptamine receptor-like protein); B4U79_15876 (Putative G-protein coupled receptor 83-like protein); B4U79_02967 (Glutamate receptor ionotropic: kainate 2-like protein); B4U79_06763 (G_PROTEIN_RECEP_F1_2 domain-containing protein); B4U79_08821 (5-hydroxytryptamine receptor 2A-like protein); B4U79_15237 (Somatostatin receptor type 2-like protein); B4U79_09561 (Neuropeptide F receptor-like protein); B4U79_04352 (5-hydroxytryptamine receptor-like protein); B4U79_12678 (G-protein coupled receptor-like protein); B4U79_12677 (Tyramine receptor 1-like protein); B4U79_10390 (Uncharacterized protein); B4U79_02414 (Neuropeptide FF receptor 2-like protein); B4U79_15293 (Putative G-protein coupled receptor 83-like protein); B4U79_09213 (Gonadotropin-releasing hormone II receptor-like protein); B4U79_03436 (Beta-2 adrenergic receptor-like protein); B4U79_18969 (Putative G-protein coupled receptor 83-like protein); B4U79_17934 (Putative G-protein coupled receptor 83-like protein)
Mixed, incl. Amine ligand-binding receptors, and Outflow tract morphogenesis: B4U79_08302 (G protein-coupled receptor-like protein); B4U79_03703 (Somatostatin receptor type 2-like protein); B4U79_14132 (Glutamate receptor-like protein); B4U79_01702 (Putative G-protein coupled receptor No9-like protein); B4U79_08167 (5-hydroxytryptamine receptor 2C-like protein); B4U79_16303 (Putative G-protein coupled receptor 83-like isoform X2); B4U79_00329 (Dopamine receptor-like protein); B4U79_11974 (PBPe domain-containing protein); B4U79_04443 (Glutamate ionotropic kainate 2-like protein); B4U79_08363 (Gonadotropin-releasing hormone receptor-like protein); B4U79_12537 (Putative G-protein coupled receptor 83-like protein); B4U79_09607 (Neuropeptide Y receptor type 1-like protein); B4U79_04222 (Photoreceptor-specific nuclear receptor-like protein); B4U79_18288 (Synaptotagmin-15-like protein); B4U79_17841 (Somatostatin receptor type 5-like protein); B4U79_08735 (Somatostatin receptor type 2-like protein); B4U79_03840 (5-hydroxytryptamine receptor 2A-like protein); B4U79_03765 (D(5)-like dopamine receptor); B4U79_17924 (Putative G-protein coupled receptor 83-like protein); B4U79_18577 (Neuropeptide F receptor-like protein); B4U79_04071 (Neuropeptide F receptor-like protein); B4U79_05877 (Tachykinin-like peptides receptor 86C); B4U79_02432 (5-hydroxytryptamine receptor-like protein); B4U79_08116 (5-hydroxytryptamine receptor 1-like protein); B4U79_05201 (5-hydroxytryptamine receptor-like protein); B4U79_05691 (Gonadotropin-releasing hormone II receptor-like protein); B4U79_02433 (5-hydroxytryptamine receptor-like protein); B4U79_15876 (Putative G-protein coupled receptor 83-like protein); B4U79_02967 (Glutamate receptor ionotropic: kainate 2-like protein); B4U79_06763 (G_PROTEIN_RECEP_F1_2 domain-containing protein); B4U79_08821 (5-hydroxytryptamine receptor 2A-like protein); B4U79_15237 (Somatostatin receptor type 2-like protein); B4U79_09561 (Neuropeptide F receptor-like protein); B4U79_04352 (5-hydroxytryptamine receptor-like protein); B4U79_12678 (G-protein coupled receptor-like protein); B4U79_12677 (Tyramine receptor 1-like protein); B4U79_15293 (Putative G-protein coupled receptor 83-like protein); B4U79_03436 (Beta-2 adrenergic receptor-like protein); B4U79_18969 (Putative G-protein coupled receptor 83-like protein)
Mixed, incl. Amine ligand-binding receptors, and Outflow tract morphogenesis: B4U79_08302 (G protein-coupled receptor-like protein); B4U79_03703 (Somatostatin receptor type 2-like protein); B4U79_14132 (Glutamate receptor-like protein); B4U79_08167 (5-hydroxytryptamine receptor 2C-like protein); B4U79_16303 (Putative G-protein coupled receptor 83-like isoform X2); B4U79_00329 (Dopamine receptor-like protein); B4U79_04443 (Glutamate ionotropic kainate 2-like protein); B4U79_09607 (Neuropeptide Y receptor type 1-like protein); B4U79_04222 (Photoreceptor-specific nuclear receptor-like protein); B4U79_18288 (Synaptotagmin-15-like protein); B4U79_17841 (Somatostatin receptor type 5-like protein); B4U79_08735 (Somatostatin receptor type 2-like protein); B4U79_17924 (Putative G-protein coupled receptor 83-like protein); B4U79_18577 (Neuropeptide F receptor-like protein); B4U79_04071 (Neuropeptide F receptor-like protein); B4U79_05691 (Gonadotropin-releasing hormone II receptor-like protein); B4U79_15876 (Putative G-protein coupled receptor 83-like protein); B4U79_08821 (5-hydroxytryptamine receptor 2A-like protein); B4U79_15237 (Somatostatin receptor type 2-like protein); B4U79_09561 (Neuropeptide F receptor-like protein); B4U79_12678 (G-protein coupled receptor-like protein); B4U79_12677 (Tyramine receptor 1-like protein); B4U79_15293 (Putative G-protein coupled receptor 83-like protein); B4U79_03436 (Beta-2 adrenergic receptor-like protein); B4U79_18969 (Putative G-protein coupled receptor 83-like protein)
Mixed, incl. Amine ligand-binding receptors, and Outflow tract morphogenesis: B4U79_08302 (G protein-coupled receptor-like protein); B4U79_14132 (Glutamate receptor-like protein); B4U79_08167 (5-hydroxytryptamine receptor 2C-like protein); B4U79_16303 (Putative G-protein coupled receptor 83-like isoform X2); B4U79_00329 (Dopamine receptor-like protein); B4U79_04443 (Glutamate ionotropic kainate 2-like protein); B4U79_09607 (Neuropeptide Y receptor type 1-like protein); B4U79_18288 (Synaptotagmin-15-like protein); B4U79_17841 (Somatostatin receptor type 5-like protein); B4U79_08735 (Somatostatin receptor type 2-like protein); B4U79_17924 (Putative G-protein coupled receptor 83-like protein); B4U79_18577 (Neuropeptide F receptor-like protein); B4U79_04071 (Neuropeptide F receptor-like protein); B4U79_08821 (5-hydroxytryptamine receptor 2A-like protein); B4U79_15237 (Somatostatin receptor type 2-like protein); B4U79_12678 (G-protein coupled receptor-like protein); B4U79_15293 (Putative G-protein coupled receptor 83-like protein); B4U79_03436 (Beta-2 adrenergic receptor-like protein); B4U79_18969 (Putative G-protein coupled receptor 83-like protein)
Mixed, incl. Amine ligand-binding receptors, and Outflow tract morphogenesis: B4U79_08302 (G protein-coupled receptor-like protein); B4U79_14132 (Glutamate receptor-like protein); B4U79_08167 (5-hydroxytryptamine receptor 2C-like protein); B4U79_16303 (Putative G-protein coupled receptor 83-like isoform X2); B4U79_00329 (Dopamine receptor-like protein); B4U79_04443 (Glutamate ionotropic kainate 2-like protein); B4U79_09607 (Neuropeptide Y receptor type 1-like protein); B4U79_08735 (Somatostatin receptor type 2-like protein); B4U79_04071 (Neuropeptide F receptor-like protein); B4U79_08821 (5-hydroxytryptamine receptor 2A-like protein); B4U79_15237 (Somatostatin receptor type 2-like protein); B4U79_12678 (G-protein coupled receptor-like protein); B4U79_03436 (Beta-2 adrenergic receptor-like protein); B4U79_18969 (Putative G-protein coupled receptor 83-like protein)
Mixed, incl. Amine binding, and AMPA glutamate receptor activity: B4U79_08302 (G protein-coupled receptor-like protein); B4U79_14132 (Glutamate receptor-like protein); B4U79_00329 (Dopamine receptor-like protein); B4U79_04443 (Glutamate ionotropic kainate 2-like protein); B4U79_09607 (Neuropeptide Y receptor type 1-like protein); B4U79_08821 (5-hydroxytryptamine receptor 2A-like protein); B4U79_15237 (Somatostatin receptor type 2-like protein)
Dynein heavy chain binding, and Roadblock/LC7 domain: B4U79_17377 (WD repeat-containing protein 34-like protein); B4U79_00337 (Cytoplasmic dynein 2 light intermediate chain 1-like protein); B4U79_04429 (Uncharacterized protein); B4U79_00173 (Dynein light chain roadblock-type 2-like protein); B4U79_17799 (WD repeat-containing protein 60-like isoform X2)
Dopamine receptors, and Regulation of metallopeptidase activity: B4U79_01702 (Putative G-protein coupled receptor No9-like protein); B4U79_03840 (5-hydroxytryptamine receptor 2A-like protein); B4U79_03765 (D(5)-like dopamine receptor); B4U79_05877 (Tachykinin-like peptides receptor 86C); B4U79_02432 (5-hydroxytryptamine receptor-like protein); B4U79_08116 (5-hydroxytryptamine receptor 1-like protein); B4U79_05201 (5-hydroxytryptamine receptor-like protein); B4U79_02433 (5-hydroxytryptamine receptor-like protein); B4U79_06763 (G_PROTEIN_RECEP_F1_2 domain-containing protein); B4U79_04352 (5-hydroxytryptamine receptor-like protein)
Dopamine receptors: B4U79_03840 (5-hydroxytryptamine receptor 2A-like protein); B4U79_02432 (5-hydroxytryptamine receptor-like protein); B4U79_08116 (5-hydroxytryptamine receptor 1-like protein); B4U79_05201 (5-hydroxytryptamine receptor-like protein); B4U79_02433 (5-hydroxytryptamine receptor-like protein)
Neuropeptide Y receptor activity, and Prostanoid ligand receptors: B4U79_10727 (Somatostatin receptor type 2-like protein); B4U79_05279 (NPYLR1B-like protein); B4U79_12859 (Neuropeptide F receptor-like protein); B4U79_13397 (Somatostatin receptor type 5-like protein); B4U79_14498 (Neuropeptide Y receptor type 1-like protein); B4U79_14153 (Somatostatin receptor type 2-like protein); B4U79_04408 (Neuropeptide F receptor-like protein); B4U79_01047 (Putative G-protein coupled receptor 83-like protein); B4U79_17117 (Lachesin-like isoform X2); B4U79_05322 (G_PROTEIN_RECEP_F1_2 domain-containing protein); B4U79_07785 (Somatostatin receptor type 1-like protein); B4U79_01582 (Neuropeptide Y receptor type 6-like protein); B4U79_18312 (Neuropeptide F receptor-like protein); B4U79_04128 (Neuropeptide F receptor-like protein); B4U79_14742 (Neuropeptide Y receptor-like protein); B4U79_13396 (Somatostatin receptor type 5-like protein)
